Organism: Arabidopsis thaliana

Inferred computationally, by protein orthology, from the curated rice pathway; names of forms and residue numbers follow that pathway's proteins.

Steps (the source gives no order):

Step 1: Conversion of HPP to HGTA
Equation: HPP + O2 → CO2 + HGTA
Location: cytosol
Enzyme or catalyst: PDS1, 4-hydroxyphenylpyruvate dioxygenase activity (EC 1.13.11.27)
Where:
  HPP = 3-(4-hydroxyphenyl)pyruvate
  HGTA = homogentisate
Follows, from another pathway: Tyrosine aminotransferase
Leads on, in another pathway, to: Homogentisate 1,2-dioxygenase

Step 2: Conversion of MPBQ to DMPBQ
Equation: 2-methyl-6-phytyl-1,4-benzoquinone + AdoMet → 2,3-dimethyl-6-phytyl-1,4-benzoquinone + AdoHcy
Location: chloroplast stroma
Enzyme or catalyst: APG1 [chloroplast inner membrane], methyltransferase activity (EC 2.1.1)
Where:
  2-methyl-6-phytyl-1,4-benzoquinone = (R,R)-2-methyl-6-phytylhydroquinone
  AdoMet = S-adenosyl-L-methionine zwitterion
  2,3-dimethyl-6-phytyl-1,4-benzoquinone = (R,R)-2,3-dimethyl-6-phytylhydroquinone
  AdoHcy = S-adenosyl-L-homocysteine zwitterion

Step 3: Conversion of gamma-tocopherol to alpha-tocopherol
Equation: AdoMet + gamma-tocopherol → AdoHcy + alpha-tocopherol
Location: chloroplast stroma
Where:
  alpha-tocopherol = (R,R,R)-alpha-tocopherol

Step 4: Conversion of delta-tocopherol to beta-tocopherol
Equation: delta-tocopherol + AdoMet → beta-tocopherol + AdoHcy
Location: chloroplast stroma
Enzyme or catalyst: G-TMT, tocopherol C-methyltransferase activity (EC 2.1.1.95)

Genes (3): APG1, G-TMT, PDS1

These steps make up the pathway: Vitamin E biosynthesis
Plant Reactome R-ATH-1119287; GO: vitamin E biosynthetic process (GO:0010189)

Parent pathway: Cofactor biosyntheses